Glycolysis / Gluconeogenesis in Campylobacter pinnipediorum subsp pinnipediorum RM17260
Subsystem of EMBL GEMs Campylobacter pinnipediorum subsp pinnipediorum RM17260, a genome-scale metabolic model of Campylobacter pinnipediorum subsp pinnipediorum RM17260. It holds 11 reactions and 10 genes.
The model file names no subsystems; reactions are grouped by the subsystem or pathway that their identifiers have in BiGG, VMH, KEGG or MetaCyc, so a group may be only a fragment of its pathway.

- D-Glycerate 2-phosphate ⇌ H2O + Phosphoenolpyruvate in the cytosol. Enolase (EC 4.2.1.11), encoded by WP_069633286.1.
- ADP + H+ + Phosphoenolpyruvate → ATP + Pyruvate in the cytosol. Pyruvate kinase (EC 2.7.1.40), encoded by WP_078440741.1.
- L-Lactate + NAD+ ⇌ H+ + NADH + Pyruvate in the cytosol. L-lactate dehydrogenase (EC 1.1.1.27), no gene assigned.
- D-Fructose 1,6-bisphosphate ⇌ Dihydroxyacetone phosphate + Glyceraldehyde 3-phosphate in the cytosol. Fructose-bisphosphate aldolase (EC 4.1.2.13), encoded by WP_078440746.1.
- Dihydroxyacetone phosphate ⇌ Glyceraldehyde 3-phosphate in the cytosol. Triose-phosphate isomerase (EC 5.3.1.1), encoded by WP_069637236.1.
- Glyceraldehyde 3-phosphate + NAD+ + Phosphate ⇌ 3-Phospho-D-glyceroyl phosphate + H+ + NADH in the cytosol. Glyceraldehyde-3-phosphate dehydrogenase (EC 1.2.1.59), encoded by WP_078440561.1.
- 3-Phospho-D-glyceroyl phosphate + H+ + NADPH → Glyceraldehyde 3-phosphate + NADP+ + Phosphate in the cytosol. Glyceraldehyde-3-phosphate dehydrogenase (NAD(P)+) (phosphorylating) (EC 1.2.1.59), encoded by WP_078440561.1.
- 3-Phospho-D-glycerate + ATP ⇌ 3-Phospho-D-glyceroyl phosphate + ADP in the cytosol. Phosphoglycerate kinase (EC 2.7.2.3), encoded by WP_078440562.1.
- D-Fructose 1,6-bisphosphate + H2O → D-Fructose 6-phosphate + Phosphate in the cytosol. Fructose-bisphosphatase (EC 3.1.3.11), encoded by WP_078387926.1.
- D-Glucose 6-phosphate ⇌ D-Fructose 6-phosphate in the cytosol. Glucose-6-phosphate isomerase (EC 5.3.1.9), encoded by WP_078440799.1.
- D-Glycerate 2-phosphate ⇌ 3-Phospho-D-glycerate in the cytosol. Phosphoglycerate mutase (EC 5.4.2.12), encoded by WP_069632669.1 or WP_069636397.1.

Genes: WP_069633286.1, WP_078440746.1, WP_078387926.1, WP_078440561.1, WP_078440799.1, WP_078440562.1, WP_069632669.1, WP_069636397.1, WP_078440741.1, WP_069637236.1